Organism: Escherichia coli (strain K12)
Category: Metabolite Pathway / Metabolic
Propagated by homology from SMP0000957

Description
Starting from L-threonine, this compound is deaminated through a threonine deaminase resulting in a hydrogen ion, a water molecule and a (2z)-2-aminobut-2-enoate. The latter compound then isomerizes to a 2-iminobutanoate, This compound then reacts spontaneously with hydrogen ion and a water molecule resulting in a ammonium and a 2-Ketobutyric acid. The latter compound interacts with CoA through a pyruvate formate-lyase / 2-ketobutyrate formate-lyase resulting in a formic acid and a propionyl-CoA. Propionyl-CoA can then be processed either into a 2-methylcitric acid or into a propanoyl phosphate. Propionyl-CoA interacts with oxalacetic acid and a water molecule through a 2-methylcitrate synthase resulting in a hydrogen ion, a CoA and a 2-Methylcitric acid.The latter compound is dehydrated through a 2-methylcitrate dehydratase resulting in a water molecule and cis-2-methylaconitate. The latter compound is then dehydrated by a bifunctional aconitate hydratase 2 and 2-methylisocitrate dehydratase resulting in a water molecule and methylisocitric acid. The latter compound is then processed by 2-methylisocitrate lyase resulting in a release of succinic acid and pyruvic acid. Succinic acid can then interact with a propionyl-CoA through a propionyl-CoA:succinate CoA transferase resulting in a propionic acid and a succinyl CoA. Succinyl-CoA is then isomerized through a methylmalonyl-CoA mutase resulting in a methylmalonyl-CoA. This compound is then decarboxylated through a methylmalonyl-CoA decarboxylase resulting in a release of Carbon dioxide and Propionyl-CoA. Propionyl-CoA interacts with a phosphate through a phosphate acetyltransferase / phosphate propionyltransferase resulting in a CoA and a propanoyl phosphate. Propionyl-CoA can react with a phosphate through a phosphate acetyltransferase / phosphate propionyltransferase resulting in a CoA and a propanoyl phosphate. The latter compound is then dephosphorylated through a ADP driven acetate kinase/propionate kinase protein complex resulting in an ATP and Propionic acid. Propionic acid can be processed by a reaction with CoA through a ATP-driven propionyl-CoA synthetase resulting in a pyrophosphate, an AMP and a propionyl-CoA.

Reactions among these elements
1.  (2Z)-2-aminobut-2-enoate => 2-iminobutanoate
2. 2-iminobutanoate + Water + Hydrogen Ion => Ammonium + 2-Ketobutyric acid
3. Methylmalonyl-CoA + Hydrogen Ion => Carbon dioxide + Propionyl-CoA; catalyst: methylmalonyl-CoA decarboxylase (scpB)
4. Propionyl-CoA + Phosphate => Coenzyme A + propanoyl phosphate; catalyst: phosphate acetyltransferase / phosphate propionyltransferase (pta)
5. Adenosine diphosphate + propanoyl phosphate => Adenosine triphosphate + Propionic acid; catalyst: acetate kinase (ackA), propionate kinase  (tdcD)
6. Propionic acid + Adenosine triphosphate + Coenzyme A => Propionyl-CoA + Adenosine monophosphate + Pyrophosphate; catalyst: acetyl-CoA synthetase (AMP-forming) (acs)

Proteins
Serine transporter (sdaC, P0AAD6); Sodium/pantothenate symporter (panF, P16256); Helicase IV (helD, P15038); 3-isopropylmalate dehydratase large subunit (leuC, P0A6A6); Isocitrate lyase (aceA, P0A9G6); Methylmalonyl-CoA decarboxylase (scpB, P52045); Propionate kinase (tdcD, P11868); Acetate kinase (ackA, P0A6A3); Phosphate acetyltransferase (pta, P0A9M8); Acetyl-coenzyme A synthetase (acs, P27550); Citrate synthase; Transcriptional regulator; L-threonine dehydratase; Pyruvate dehydrogenase

Genes in the diagram
gltA, phoU, lgoR, eutD, ybiW, tdcB

Compounds and other labels in the diagram
 (2Z)-2-aminobut-2-enoate; 2-iminobutanoate; 2-Ketobutyric acid; 2-Methylcitric acid; 4Fe-4S; Adenosine diphosphate; Adenosine monophosphate; Adenosine triphosphate; Adenosylcobalamin; Ammonium; Carbon dioxide; cis-2-Methylaconitate; Coenzyme A; Formic acid; Hydrogen Ion; L-Threonine; Magnesium; Methylisocitric acid; Methylmalonyl-CoA; Oxalacetic acid; Phosphate; propanoyl phosphate; Propionic acid; Propionyl-CoA; Protein; Pyrophosphate; Pyruvic acid; Succinic acid; Succinyl-CoA; transcriptional regulator; Water

References
PMID 7751300, PMID 8265357, PMID 9278503, PMID 16738553, PMID 10769117

Pathway: Propanoate Metabolism (SMP0645078, PW685423)